# Brucella melitensis bv. 3 str. Ether

Carbohydrate-active enzymes of this genome, by CAZy family (locus or protein name [GenBank protein]).
Taxonomy ID: 520466
Lineage: cellular organisms; Bacteria; Pseudomonadati; Pseudomonadota; Alphaproteobacteria; Hyphomicrobiales; Brucellaceae; Brucella/Ochrobactrum group; Brucella; Brucella melitensis group; Brucella melitensis; Brucella melitensis bv. 3
Glycoside Hydrolases (GH) in 21 proteins; GlycosylTransferases (GT) in 33 proteins; Carbohydrate Esterases (CE) in 3 proteins; Carbohydrate-Binding Modules (CBM) in 2 proteins

GH3
  DK62_534 [AIJ84915.1]
GH23
  DK62_1339 [AIJ84578.1]
  DK62_2088 [AIJ84542.1]
  DK62_758 [AIJ86284.1]
GH25
  DK62_2083 [AIJ85990.1]
  DK62_2940 [AIJ87213.1]
GH26
  DK62_2886 [AIJ87542.1]
GH73
  DK62_1155 [AIJ84589.1]
GH102
  DK62_1506 (MltA) [AIJ84994.1]
GH103
  DK62_2082 [AIJ85356.1]
  DK62_1740 [AIJ84611.1]
  DK62_2181 [AIJ86714.1]
  DK62_1371 [AIJ84522.1]
GH108
  DK62_434 [AIJ84607.1]
  DK62_555 [AIJ86110.1]
GH140
  DK62_2991 [AIJ87426.1]
GHnc
  DK62_219 [AIJ86198.1]
  DK62_2182 [AIJ87112.1]
  DK62_2309 [AIJ86687.1]
GT2
  DK62_2149 [AIJ87434.1]
  DK62_1085 [AIJ85551.1]
  DK62_2995 [AIJ86602.1]
  DK62_483 [AIJ85729.1]
  DK62_2889 (fragment) [AIJ86994.1]
  DK62_2890 (fragment) [AIJ86589.1]
  DK62_2999 [AIJ87137.1]
  DK62_2119 [AIJ86682.1]
GT4
  DK62_864 [AIJ85639.1]
  DK62_435 [AIJ85069.1]
  DK62_873 [AIJ86470.1]
  DK62_3006 [AIJ87163.1]
  DK62_3005 [AIJ86490.1]
  DK62_3004 [AIJ87321.1]
  DK62_2032 (fragment) [AIJ85281.1]
GT19
  DK62_273 (LpxB) [AIJ85227.1]
GT25
  DK62_1063 [AIJ85070.1]
  DK62_1941 [AIJ85020.1]
GT25+GT121
  DK62_784 [AIJ85490.1]
GT26
  DK62_2152 [AIJ86512.1]
GT28
  DK62_9 (MurG) [AIJ84513.1]
GT30
  DK62_3181 [AIJ86542.1]
GT32
  DK62_309 [AIJ85036.1]
GT51
  DK62_818 [AIJ84486.1]
  DK62_500 [AIJ86100.1]
  DK62_1291 [AIJ85909.1]
  DK62_1785 [AIJ84827.1]
GT83
  DK62_2117 [AIJ86869.1]
GT84+GH189+GH94
  DK62_1297 [AIJ84584.1]
GT119
  DK62_8 (FtsW) [AIJ85335.1]
GTnc
  DK62_1002 [AIJ86484.1]
  DK62_437 [AIJ86475.1]
CE4
  DK62_1040 (UraD) [AIJ84601.1]
CE9
  DK62_2543 (NagA) [AIJ86556.1]
CE11
  DK62_16 (LpxC) [AIJ86105.1]
CBM50
  DK62_525 [AIJ85705.1]
  DK62_957 [AIJ86480.1]